280871.6 (emmamglass/ProbioticsAndWomensHealth): Vitamin B6 metabolism
Organism: Mycolicibacterium llatzerense
12 reactions and 8 genes.
The model file names no subsystems; reactions are grouped by the subsystem or pathway that their identifiers have in BiGG, VMH, KEGG or MetaCyc, so a group may be only a fragment of its pathway.
The model names genes by KEGG entries, such as mdx:BTO20_29730. These are probably homologs, not this organism's own genes.

1. O-Phospho-4-hydroxy-L-threonine:2-oxoglutarate aminotransferase, EC 2.6.1.52
   4-(Phosphonooxy)-threonine + 2-Oxoglutarate <-> 2-Oxo-3-hydroxy-4-phosphobutanoate + L-Glutamate  (cytosol)
   Genes: mdx:BTO20_29730

2. O-Phospho-4-hydroxy-L-threonine phospho-lyase (adding water), EC 4.2.3.1
   H2O + 4-(Phosphonooxy)-threonine -> 4-Hydroxy-L-threonine + Phosphate  (cytosol)
   Genes: msm:MSMEG_4956 or vma:VAB18032_17130

3. 2.7.1.35 (Plastidal), EC 2.7.1.-
   Pyridoxol + ATP <-> Pyridoxine phosphate + ADP + H+  (cytosol)
   Genes: rsk:RSKD131_0231

4. 1.4.3.5 (Plastidal)
   O2 + Pyridoxine phosphate -> Pyridoxal phosphate + H2O2  (cytosol)
   Genes: mvq:MYVA_4832

5. Rxnbwi-11.D, EC 2.7.1.35
   Pyridoxal + ATP <-> Pyridoxal phosphate + ADP + H+  (cytosol)
   Genes: rsk:RSKD131_0231

6. 2.7.1.35 (Plastidal)
   PM + ATP <-> Pyridoxamine phosphate + ADP + H+  (cytosol)
   Genes: rsk:RSKD131_0231

7. 1.4.3.5 (Plastidal)
   H2O + O2 + Pyridoxamine phosphate -> NH3 + Pyridoxal phosphate + H2O2  (cytosol)
   Genes: mvq:MYVA_4832

8. PYRIDOXINE-4-DEHYDROGENASE-RXN, EC 1.1.1.65
   NADP + Pyridoxol <-> NADPH + H+ + Pyridoxal  (cytosol)
   Genes: bur:Bcep18194_B2855 or mgro:FZ046_03730

9. NAD-dependent threonine 4-phosphate dehydrogenase, EC 1.1.1.262
   NAD + 4-(Phosphonooxy)-threonine <-> 2-Amino-3-oxo-4-phosphonooxybutyrate + NADH + H+  (cytosol)
   Genes: rhj:HZY79_12550

10. rxn05116
   H+ + 2-Amino-3-oxo-4-phosphonooxybutyrate -> 3-Amino-2-oxopropyl phosphate + CO2  (cytosol)
   Genes: rhj:HZY79_12550

11. Pyridoxine:oxygen oxidoreductase (deaminating), EC 1.1.3.12, 1.4.3.5
   O2 + Pyridoxol -> H2O2 + Pyridoxal  (cytosol)
   Genes: mvq:MYVA_4832

12. Pyridoxamine:oxygen oxidoreductase (deaminating), EC 1.4.3.5
   PM + H2O + O2 -> NH3 + H2O2 + Pyridoxal  (cytosol)
   Genes: mvq:MYVA_4832

Genes: mdx:BTO20_29730, msm:MSMEG_4956, vma:VAB18032_17130, rsk:RSKD131_0231, bur:Bcep18194_B2855, mgro:FZ046_03730, rhj:HZY79_12550, mvq:MYVA_4832